# Ascorbate and aldarate metabolism - Pan paniscus (bonobo)
KEGG pathway pps00053
Organism: Pan paniscus (bonobo) (Eukaryotes > Animals > Mammals > Primates)
Genes are placed on KEGG's reference pathway by orthology. The organism may not use every step.
Class: Metabolism > Carbohydrate metabolism

Ascorbate biosynthesis, animals, glucose-1P => ascorbate (module M00129, partly present)
1. D-Glucose 1-phosphate => UDP-glucose. UTP + D-Glucose 1-phosphate <=> Diphosphate + UDP-glucose (R00289, EC 2.7.7.9). Catalysed by UTP--glucose-1-phosphate uridylyltransferase: UGP2 (100980155).
2. UDP-glucose => UDP-glucuronate. UDP-glucose + H2O + 2 NAD+ <=> UDP-glucuronate + 2 NADH + 2 H+ (R00286, EC 1.1.1.22). Catalysed by UDPglucose 6-dehydrogenase: UGDH (100976107).
3. UDP-glucuronate <=> beta-D-Glucuronoside. UDP-glucuronate + ROH <=> UDP + beta-D-Glucuronoside (R01383, EC 2.4.1.17). Catalysed by glucuronosyltransferase: 100973813, UGT2B4 (100974387), UGT2B15 (100974709), 100975382, 100975751, 100976704, 100977043, 100977378, UGT2A3 (100978938), 100980327, UGT2B10 (100980995), 100984166, 100986642, 117979275, 117979276, 117979277, 129397317, 129397346, 129397347, 129397348.
4. beta-D-Glucuronoside => D-Glucuronate. H2O + beta-D-Glucuronoside <=> D-Glucuronate + Alcohol (R01478, EC 3.2.1.31). Catalysed by beta-glucuronidase: GUSB (100979236); klotho: KL (100974059).
5. D-Glucuronate <=> L-Gulonate. L-Gulonate + NADP+ <=> D-Glucuronate + NADPH + H+ (R01481, EC 1.1.1.2). Catalysed by alcohol dehydrogenase (NADP+): AKR1A1 (100990701).
6. L-Gulonate <=> L-Gulono-1,4-lactone. L-Gulono-1,4-lactone + H2O <=> L-Gulonate (R02933, EC 3.1.1.17). Catalysed by gluconolactonase: RGN (100984280).
7. L-Gulono-1,4-lactone => Ascorbate. Reaction R03184 then R00647 or R10053. No gene is listed for this step.

Further reactions
  myo-Inositol => D-Glucuronate. myo-Inositol + Oxygen <=> D-Glucuronate + H2O (R01184, EC 1.13.99.1). Catalysed by inositol oxygenase: MIOX (100971293).
  UDP-glucuronate => D-Glucuronate. UDP-glucuronate + H2O <=> UDP + D-Glucuronate (R08615, EC 2.4.1.17). Catalysed by glucuronosyltransferase: 100973813, UGT2B4, UGT2B15, 100975382, 100975751, 100976704, 100977043, 100977378, UGT2A3, 100980327, UGT2B10, 100984166, 100986642, 117979275, 117979276, 117979277, 129397317, 129397346, 129397347, 129397348.
  D-Glucuronolactone <=> D-Glucarate. D-Glucuronolactone + NAD+ + 2 H2O <=> D-Glucarate + NADH + H+ (R02957, EC 1.2.1.3). Catalysed by aldehyde dehydrogenase (NAD+): ALDH3A2 (100969562), ALDH2 (100970208), ALDH1B1 (100981893); aldehyde dehydrogenase family 9 member A1: ALDH9A1 (100993750); aldehyde dehydrogenase family 7 member A1: 100970644, ALDH7A1 (100970731).
  2,5-Dioxopentanoate <=> 2-Oxoglutarate. 2,5-Dioxopentanoate + NADP+ + H2O <=> 2-Oxoglutarate + NADPH + H+ (R00264, EC 1.2.1.3). Catalysed by aldehyde dehydrogenase (NAD+): ALDH3A2, ALDH2, ALDH1B1.

Compounds on the reference map, across all species
Pyruvate; 2-Oxoglutarate; UDP-glucose; Ascorbate; GDP-mannose; myo-Inositol; UDP-glucuronate; D-Glucuronate; D-Arabinose; D-Xylulose 5-phosphate; L-Arabinose; D-Galacturonate; 2,5-Dioxopentanoate; L-Arabinonate; D-Tagaturonate; UDP-D-galacturonate; 3-Dehydro-L-gulonate; D-Arabinono-1,4-lactone; 5-Dehydro-4-deoxy-D-glucarate; 2-Dehydro-3-deoxy-L-arabinonate; L-Gulonate; D-Glucarate; D-Arabinonate; D-Galactarate; L-Gulono-1,4-lactone; Monodehydroascorbate; L-Ribulose 5-phosphate; L-Arabinono-1,4-lactone; L-Galactono-1,4-lactone; 2-Hydroxy-3-oxopropanoate; Threonate; L-Galactose; GDP-L-galactose; D-Glucuronolactone; beta-D-Glucuronoside; 3-Dehydro-L-threonate; L-xylo-Hexulonolactone; L-Xylulose 5-phosphate; 2-Dehydro-3-deoxy-D-xylonate; 2-Dehydro-3-deoxy-D-glucarate; 1-Phospho-alpha-D-galacturonate; (4R,5S)-4,5,6-Trihydroxy-2,3-dioxohexanoate; D-Glucuronate 1-phosphate; L-Xylonate; L-Lyxonate; Dehydroascorbate; Dehydro-D-arabinono-1,4-lactone; 3-Dehydro-L-gulonate 6-phosphate; L-Gulose; L-Gulose 1-phosphate; GDP-L-gulose; beta-L-Galactose 1-phosphate; L-Galactonate; L-Ascorbate 6-phosphate; D-Galactaro-1,5-lactone; D-Galactaro-1,4-lactone; L-Galactono-1,5-lactone

Related pathways
  Citrate cycle (TCA cycle); Pentose and glucuronate interconversions; Fructose and mannose metabolism; Amino sugar and nucleotide sugar metabolism; Glyoxylate and dicarboxylate metabolism
